Protein translocation > mitochondrion > outer mitochondrion membrane TOM translocation system > component Tom22
Ceratophyllum demersum, MapMan bin assignment (PLAZA 5.0)

Identifier: 23.2.1.4
Parent bin: Protein translocation > mitochondrion > outer mitochondrion membrane TOM translocation system

Genes assigned to this bin (3):
- CDE08G0388
- CDE02G3003
- CDE01G0063
